NAD(+) biosynthesis in Meira miltonrushii

Class: Cofactor biosynthesis. Proteins placed by automatic annotation (unreviewed entries).

Sub-pathway: NAD(+) from nicotinamide D-ribonucleotide
Step 1 of 1: nicotinamide-nucleotide adenylyltransferase (EC 2.7.7.1). Genes: FA14DRAFT_120511 (A0A316VFR2)
  beta-nicotinamide D-ribonucleotide + ATP + H(+) = diphosphate + NAD(+) [RHEA:21360]

Sub-pathway: nicotinate D-ribonucleotide from nicotinate
Step 1 of 1: nicotinate phosphoribosyltransferase (EC 6.3.4.21). Genes: FA14DRAFT_123839 (A0A316V781)
  5-phospho-alpha-D-ribose 1-diphosphate + nicotinate + ATP + H2O = nicotinate beta-D-ribonucleotide + ADP + phosphate + diphosphate [RHEA:36163]

Sub-pathway: quinolinate from L-kynurenine
Step 2 of 3: kynureninase (EC 3.7.1.3). Genes: BNA5 (FA14DRAFT_137604, A0A316V4W1)
  3-hydroxy-L-kynurenine + H2O = 3-hydroxyanthranilate + L-alanine + H(+) [RHEA:25143]
  L-kynurenine + H2O = anthranilate + L-alanine + H(+) [RHEA:16813]
Step 3 of 3: 3-hydroxyanthranilate 3,4-dioxygenase (EC 1.13.11.6). Genes: BNA1 (FA14DRAFT_161246, A0A316V7D0)
  3-hydroxyanthranilate + O2 = (2Z,4Z)-2-amino-3-carboxymuconate 6-semialdehyde [RHEA:17953]

Sub-pathway: nicotinate D-ribonucleotide from quinolinate
Step 1 of 1: nicotinate-nucleotide diphosphorylase (carboxylating) (EC 2.4.2.19). Genes: FA14DRAFT_117958 (A0A316VJ59)
  nicotinate beta-D-ribonucleotide + CO2 + diphosphate = quinolinate + 5-phospho-alpha-D-ribose 1-diphosphate + 2 H(+) [RHEA:12733]

Sub-pathway: deamido-NAD(+) from nicotinate D-ribonucleotide
Step 1 of 1: nicotinate-nucleotide adenylyltransferase (EC 2.7.7.18); nicotinamide-nucleotide adenylyltransferase (EC 2.7.7.1). Genes: FA14DRAFT_117440 (A0A316VJ97)
  nicotinate beta-D-ribonucleotide + ATP + H(+) = deamido-NAD(+) + diphosphate [RHEA:22860]
  beta-nicotinamide D-ribonucleotide + ATP + H(+) = diphosphate + NAD(+) [RHEA:21360]

Sub-pathway: NAD(+) from deamido-NAD(+) (L-Gln route)
Step 1 of 1: NAD(+) synthase (glutamine-hydrolyzing) (EC 6.3.5.1). Genes: FA14DRAFT_159696 (A0A316VJS2)
  deamido-NAD(+) + L-glutamine + ATP + H2O = L-glutamate + AMP + diphosphate + NAD(+) + H(+) [RHEA:24384]
